Reactions with no subsystem in Kazachstania africana (strain ATCC 22294 / BCRC 22015 / CBS 2517 / CECT 1963 / NBRC 1671 / NRRL Y-8276)
Subsystem of Path2Models BMID000000142224, a genome-scale metabolic model of Kazachstania africana (strain ATCC 22294 / BCRC 22015 / CBS 2517 / CECT 1963 / NBRC 1671 / NRRL Y-8276). It holds 17 reactions and 25 genes.

1. O3-acetyl-L-serine:thiosulfate 2-amino-2-carboxyethyltransferase (reducing, L-cysteine-forming), EC 2.5.1.47, 2.5.1.49, 4.2.99.8
   H(+) + thioredoxin + trioxidosulfanidosulfate(1-) + O-acetyl-L-serine zwitterion <=> thioredoxin disulfide + acetate + L-cysteine zwitterion + HSO(3)(-)  (intracellular)
   Genes: MCY1 [KAFR_0F03450]
   KEGG R04859

2. citrate oxaloacetate-lyase (forming acetate from the pro-S carboxymethyl group of citrate), EC 4.1.3.6
   citrate <=> acetate + oxaloacetate  (intracellular)
   Genes: CIT3 [KAFR_0B01850] or CIT2 [KAFR_0I02360]
   KEGG R00362

3. R03157, EC 3.1.2.4, 6.2.1.-
   CoA + ATP + 3-hydroxypropanoate <=> 3-hydroxypropanoyl-CoA(4-) + ADP + phosphate  (intracellular)
   Genes: EHD3 [KAFR_0A01030]
   KEGG R03157

4. 2-Acetolactate pyruvate-lyase (carboxylating), EC 2.2.1.6
   pyruvate + 2-Hydroxyethyl-ThPP <=> H(+) + 2-acetyllactate + Thiamine diphosphate  (intracellular)
   Genes: ILV2 [KAFR_0A00570] or ILV6 [KAFR_0I02260]
   KEGG R03050, R04672

5. methanol:hydrogen-peroxide oxidoreductase, EC 1.11.1.21, 1.11.1.6, 1.11.1.7
   2 H2O + formaldehyde <=> methanol + hydrogen peroxide  (intracellular)
   Genes: CTA1 [KAFR_0E02930]
   KEGG R00602

6. citrate hydroxymutase, EC 4.2.1.3
   isocitrate(3-) <=> citrate  (intracellular)
   Genes: ACO2 [KAFR_0F01540] or KAFR0I01310 [KAFR_0I01310]
   KEGG R01324

7. squalene synthase, EC 2.5.1.21
   H(+) + 2 Farnesyl diphosphate + NADPH <=> 2 diphosphate(3-) + squalene + NADP(+)  (intracellular)
   Genes: ERG9 [KAFR_0L01990]
   KEGG R06223

8. 2-oxoglutarate:[dihydrolipoyllysine-residue succinyltransferase]-lipoyllysine 2-oxidoreductase (decarboxylating, acceptor-succinylating), EC 1.2.4.2
   2 H(+) + 2-oxoglutarate + Enzyme N6-(lipoyl)lysine <=> CO(2) + [Dihydrolipoyllysine-residue succinyltransferase] S-succinyldihydrolipoyllysine  (intracellular)
   Genes: KGD2 [KAFR_0B05760] or LPD1 [KAFR_0D01070] or KGD1 [KAFR_0J01660]
   KEGG R01700

9. pyruvate:NAD+ 2-oxidoreductase (CoA-acetylating), EC 1.2.1.-, 1.2.1.51, 1.2.4.1, 1.8.1.4, 2.3.1.12
   CoA + pyruvate + NAD(+) <=> NADH(2-) + CO(2) + acetyl-CoA(4-)  (intracellular)
   Genes: PDA1 [KAFR_0B02640] or LPD1 [KAFR_0D01070] or PDB1 [KAFR_0G02240] or LAT1 [KAFR_0J00860]
   KEGG R00209

10. Acetyl-CoA:carbon-dioxide ligase (ADP-forming), EC 6.4.1.2
   acetyl-CoA(4-) + Carboxybiotin-carboxyl-carrier protein <=> malonyl-CoA(5-) + Holo-[carboxylase]  (intracellular)
   Genes: KAFR0J02440 [KAFR_0J02440]
   KEGG R04386

11. biotin-carboxyl-carrier-protein:carbon-dioxide ligase (ADP-forming), EC 6.3.4.14
   ATP + bicarbonate + Holo-[carboxylase] <=> Carboxybiotin-carboxyl-carrier protein + ADP + phosphate  (intracellular)
   Genes: KAFR0J02440 [KAFR_0J02440]
   KEGG R04385

12. 2-Oxoglutarate dehydrogenase complex, EC 1.2.1.52, 1.2.4.2, 1.8.1.4, 2.3.1.61
   CoA + 2-oxoglutarate + NAD(+) <=> NADH(2-) + CO(2) + succinyl-CoA(5-)  (intracellular)
   Genes: KGD2 [KAFR_0B05760] or LPD1 [KAFR_0D01070] or KGD1 [KAFR_0J01660]
   KEGG R08549

13. RXN-13158.c, EC 1.1.1.85
   NAD(+) + (2R,3S)-3-isopropylmalate(2-) <=> NADH(2-) + CO(2) + 4-methyl-2-oxopentanoate  (intracellular)
   Genes: LEU2 [KAFR_0I02200]
   KEGG R10052

14. L-Histidinol:NAD+ oxidoreductase, EC 1.1.1.23
   3 H(+) + 2 NADH(2-) + L-histidine zwitterion <=> L-histidinol(1+) + H2O + 2 NAD(+)  (intracellular)
   Genes: HIS4 [KAFR_0D00420]
   KEGG R01158

15. succinate:acceptor oxidoreductase, EC 1.3.99.1
   AH2 + fumarate(2-) <=> succinate(2-) + an oxidized electron acceptor  (intracellular)
   Genes: SDH4 [KAFR_0B06070] or SDH3 [KAFR_0D02880] or SHH4 [KAFR_0H02020] or KAFR0H03590 [KAFR_0H03590] or SDH2 [KAFR_0L00230]
   KEGG R00412

16. 3-isopropylmalate dehydratase, EC 4.2.1.33
   (2S)-2-isopropylmalate(2-) <=> (2R,3S)-3-isopropylmalate(2-)  (intracellular)
   Genes: LEU1 [KAFR_0F03440]
   KEGG R10170

17. BIOMASS_REACTION
   glycine + L-tyrosine zwitterion + L-aspartate(1-) + L-lysinium(1+) + L-threonine zwitterion + L-isoleucine zwitterion + L-leucine zwitterion + L-valine zwitterion + L-argininium(1+) + L-asparagine zwitterion + glutamate(1-) + L-glutamine zwitterion + L-proline + L-histidine zwitterion + L-alanine zwitterion + L-serine + L-cysteine zwitterion + L-methionine zwitterion + L-phenylalanine + L-tryptophan zwitterion + AMP + GMP(3-) + CMP + UMP(2-) + dAMP + dGMP(2-) + dCMP(2-) + dTMP + glycogen + ATP => ADP + phosphate + biomass  (biomass)